XMP biosynthesis via de novo pathway in Phallusia mammillata

Class: Purine metabolism. Proteins placed by automatic annotation (unreviewed entries).

Sub-pathway: XMP from IMP
Step 1 of 1: IMP dehydrogenase (EC 1.1.1.205). Genes: Impdh2 (A0A6F9DG11)
  IMP + NAD(+) + H2O = XMP + NADH + H(+) [RHEA:11708]
